One subsystem of Path2Models BMID000000140792, a genome-scale metabolic model of Drosophila sechellia: 18 reactions and 28 genes.
The model assigns no subsystems; reactions are grouped by the KEGG pathway of their KEGG reaction, so a group may be only a fragment of its pathway. Arrows are two-way because the pipeline did not curate directions.

1. D-fructose-1,6-bisphosphate D-glyceraldehyde-3-phosphate-lyase (glycerone-phosphate-forming), EC 4.1.2.13
   D-fructofuranose 1,6-bisphosphate(4-) <=> D-glyceraldehyde 3-phosphate + glycerone phosphate  (intracellular)
   Genes: Ald1 or Ald2

2. D-glyceraldehyde-3-phosphate:NAD+ oxidoreductase (phosphorylating), EC 1.2.1.12, 1.2.1.13, 1.2.1.59
   H(+) + NADH(2-) + 3-phosphonato-D-glyceroyl phosphate(4-) <=> D-glyceraldehyde 3-phosphate + NAD(+) + phosphate  (intracellular)
   Genes: LOC6609525 or Gapdh2

3. D-glyceraldehyde-3-phosphate aldose-ketose-isomerase, EC 5.3.1.1
   glycerone phosphate <=> D-glyceraldehyde 3-phosphate  (intracellular)
   Genes: Tpi

4. Sedoheptulose-7-phosphate:D-glyceraldehyde-3-phosphate glycolaldehyde transferase, EC 2.2.1.1
   sedoheptulose 7-phosphate(2-) + D-glyceraldehyde 3-phosphate <=> D-xylulose 5-phosphate(2-) + D-ribose 5-phosphate  (intracellular)
   Genes: LOC6618300 or LOC6607230

5. D-ribose-5-phosphate aldose-ketose-isomerase, EC 5.3.1.20, 5.3.1.6
   D-ribulose 5-phosphate(2-) <=> D-ribose 5-phosphate  (intracellular)
   Genes: Rpi

6. D-Ribulose-5-phosphate 3-epimerase, EC 5.1.3.1
   D-xylulose 5-phosphate(2-) <=> D-ribulose 5-phosphate(2-)  (intracellular)
   Genes: Rpe

7. D-Fructose 6-phosphate:D-glyceraldehyde-3-phosphate glycolaldehyde transferase, EC 2.2.1.1
   D-xylulose 5-phosphate(2-) + D-erythrose 4-phosphate(2-) <=> D-glyceraldehyde 3-phosphate + beta-D-fructofuranose 6-phosphate(2-)  (intracellular)
   Genes: LOC6618300 or LOC6607230

8. D-glyceraldehyde-3-phosphate:NADP+ oxidoreductase (phosphorylating), EC 1.2.1.13, 1.2.1.59
   H(+) + 3-phosphonato-D-glyceroyl phosphate(4-) + NADPH <=> NADP(+) + D-glyceraldehyde 3-phosphate + phosphate  (intracellular)
   Genes: LOC6609525 or Gapdh2

9. (S)-Malate:NADP+ oxidoreductase(oxaloacetate-decarboxylating), EC 1.1.1.38, 1.1.1.39, 1.1.1.40, 4.1.1.3
   CO(2) + pyruvate + NADPH <=> NADP(+) + (S)-malate  (intracellular)
   Genes: Men-b or LOC6609447 or Menl-1 or Menl-2 or Men

10. (S)-malate:NAD+ oxidoreductase, EC 1.1.1.299, 1.1.1.37, 1.1.1.38
   H(+) + NADH(2-) + oxaloacetate <=> NAD(+) + (S)-malate  (intracellular)
   Genes: Mdh1 or Mdh2 or LOC6605514 or LOC6605515

11. (S)-malate:NAD+ oxidoreductase (decarboxylating), EC 1.1.1.38, 1.1.1.39, 1.1.1.40, 4.1.1.3
   NAD(+) + (S)-malate <=> NADH(2-) + CO(2) + pyruvate  (intracellular)
   Genes: Men-b or LOC6609447 or Menl-1 or Menl-2 or Men

12. ATP:oxaloacetate carboxy-lyase (transphosphorylating;phosphoenolpyruvate-forming), EC 4.1.1.49
   CO(2) + ADP + phosphoenolpyruvate <=> ATP + oxaloacetate  (intracellular)
   Genes: Pepck2 or Pepck1

13. L-Aspartate:2-oxoglutarate aminotransferase, EC 2.6.1.1
   oxaloacetate + L-glutamate <=> 2-oxoglutarate + L-aspartate(1-)  (intracellular)
   Genes: Dsec_GM21664 or LOC6618670

14. L-Alanine:2-oxoglutarate aminotransferase, EC 2.6.1.2
   pyruvate + L-glutamate <=> 2-oxoglutarate + L-alanine zwitterion  (intracellular)
   Genes: LOC6618670 or Agxt or LOC6616589 or Dsec_GM21664

15. phosphate:oxaloacetate carboxy-lyase (adding phosphate;phosphoenolpyruvate-forming), EC 4.1.1.31
   H(+) + oxaloacetate + phosphate <=> CO(2) + H2O + phosphoenolpyruvate  (intracellular)
   Genes: Pepck2 or Pepck1

16. D-Fructose-1,6-bisphosphate 1-phosphohydrolase, EC 3.1.3.11
   H2O + D-fructofuranose 1,6-bisphosphate(4-) <=> beta-D-fructofuranose 6-phosphate(2-) + phosphate  (intracellular)
   Genes: fbp or Pfk

17. Sedoheptulose 1,7-bisphosphate D-glyceraldehyde-3-phosphate-lyase, EC 4.1.2.-, 4.1.2.13
   D-erythrose 4-phosphate(2-) + glycerone phosphate <=> sedoheptulose 1,7-bisphosphate(4-)  (intracellular)
   Genes: Ald1 or Ald2

18. ATP:3-phospho-D-glycerate 1-phosphotransferase, EC 2.7.2.3
   3-phosphonato-D-glyceroyl phosphate(4-) + ADP <=> 3-phospho-D-glycerate + ATP  (intracellular)
   Genes: Pgk or LOC6613137

Subsystem: Carbon fixation in photosynthetic organisms